RNA biosynthesis > RNA polymerase II-dependent transcription > transcription co-activation > SAGA complex > SPT recruitment module > component SPT3/TAF13
Acer truncatum, MapMan bin assignment (PLAZA 5.0)

Identifier: 15.3.4.3.3.5
Parent bin: RNA biosynthesis > RNA polymerase II-dependent transcription > transcription co-activation > SAGA complex > SPT recruitment module

Genes assigned to this bin (4):
Atru.chr2.1242, Atru.chr2.1244, Atru.chr5.1040, Atru.chr5.1041
